Heparan sulfate/heparin (HS-GAG) metabolism

Organism: Canis familiaris
Source: Reactome R-CFA-1638091; GO: heparan sulfate proteoglycan metabolic process (GO:0030201)

Inferred computationally, by protein orthology, from the curated human pathway; names of forms and residue numbers follow that pathway's proteins.

Part of: Glycosaminoglycan metabolism
Contains the pathways:
- HS-GAG degradation
- HS-GAG biosynthesis

References, PMID: 9251237, 10716625, 19111581, 11102866

Genes (sub-pathways included) (34): ACCS, AGRN, CTSL3, EXT1, EXTL3, GPC1, GPC2, GPC3, GPC4, GPC5, GPC6, HPSE, HPSE2, HS2ST1, HS3ST1, HS3ST2, HS3ST3A1, HS3ST5, HS3ST6, HS6ST1, HS6ST2, HSD17B3, IDS, IDUA, LOC489516, NAGLU, NDST1, NDST2, NDST3, NDST4, SDC1, SDC3, SDC4, SGSH